Pathway: Butanoate metabolism - Heliorestis convoluta
KEGG pathway hcv00650
Organism: Heliorestis convoluta (Prokaryotes > Bacteria > Clostridia > Heliorestis)
The steps and any description are KEGG's general ones. This genome's genes are matched to them by orthology.
Class: Metabolism > Carbohydrate metabolism

[Reactions]
  Acetyl-CoA <=> Acetoacetyl-CoA. 2 Acetyl-CoA <=> CoA + Acetoacetyl-CoA (R00238, EC 2.3.1.9). Catalysed by acetyl-CoA C-acetyltransferase: FTV88_1292, FTV88_0567.
  Acetoacetate => Acetoacetyl-CoA. ATP + Acetoacetate + CoA <=> AMP + Diphosphate + Acetoacetyl-CoA (R01357, EC 6.2.1.16). Catalysed by acetoacetyl-CoA synthetase: FTV88_1286.
  Succinate <=> Fumarate. Quinone + Succinate <=> Hydroquinone + Fumarate (R02164, EC 1.3.5.1). Catalysed by succinate dehydrogenase flavoprotein subunit: sdhA (FTV88_3231); succinate dehydrogenase iron-sulfur subunit: FTV88_3232; succinate dehydrogenase cytochrome b subunit: sdhC (FTV88_3230).
  Pyruvate => Acetyl-CoA. Acetyl-CoA + Formate <=> CoA + Pyruvate (R00212, EC 2.3.1.54). Catalysed by formate C-acetyltransferase: pflB (FTV88_0206).
  Pyruvate => (S)-2-Acetolactate. (S)-2-Acetolactate + CO2 <=> 2 Pyruvate (R00226, EC 2.2.1.6). Catalysed by acetolactate synthase I/II/III large subunit: FTV88_0232, FTV88_1678; acetolactate synthase I/III small subunit: FTV88_0230, FTV88_1679.
  Pyruvate => Acetyl-CoA. 2 Reduced ferredoxin + Acetyl-CoA + CO2 + 2 H+ <=> 2 Oxidized ferredoxin + Pyruvate + CoA (R01196, EC 1.2.7.11). Catalysed by 2-oxoglutarate/2-oxoacid ferredoxin oxidoreductase subunit alpha: FTV88_0329, vorB (FTV88_3215), FTV88_2562; 2-oxoglutarate/2-oxoacid ferredoxin oxidoreductase subunit beta: FTV88_2563, korB (FTV88_0328), FTV88_3216.
  Butanal => Butanoyl-CoA. Butanal + CoA + NAD+ <=> Butanoyl-CoA + NADH + H+ (R01172, EC 1.2.1.10). Catalysed by acetaldehyde dehydrogenase / alcohol dehydrogenase: FTV88_1494.
  Butanoic acid => Butanoyl-CoA. ATP + Butanoic acid + CoA <=> AMP + Diphosphate + Butanoyl-CoA (R01176, EC 6.2.1.2). Catalysed by medium-chain acyl-CoA synthetase: FTV88_0428.
  Butanoic acid <=> Butanoylphosphate. ATP + Butanoic acid <=> ADP + Butanoylphosphate (R01688, EC 2.7.2.7). Catalysed by butyrate kinase: buk (FTV88_1900).
  Crotonoyl-CoA <=> (S)-3-Hydroxybutanoyl-CoA. (S)-3-Hydroxybutanoyl-CoA <=> Crotonoyl-CoA + H2O (R03026, EC 4.2.1.150). Catalysed by short-chain-enoyl-CoA hydratase: FTV88_1295, FTV88_1282.
  (S)-3-Hydroxybutanoyl-CoA <=> Acetoacetyl-CoA. (S)-3-Hydroxybutanoyl-CoA + NADP+ <=> Acetoacetyl-CoA + NADPH + H+ (R01976, EC 1.1.1.157). Catalysed by 3-hydroxybutyryl-CoA dehydrogenase: FTV88_1293.
  (R)-3-Hydroxybutanoyl-CoA <=> Poly-beta-hydroxybutyrate. n (R)-3-Hydroxybutanoyl-CoA <=> Poly-beta-hydroxybutyrate + n CoA (R04254, EC 2.3.1.304). Catalysed by poly[(R)-3-hydroxyalkanoate] polymerase subunit PhaC: phaC (FTV88_0565).
  2-Hydroxyglutarate <=> 2-Hydroxyglutaryl-CoA. Acetyl-CoA + 2-Hydroxyglutarate <=> Acetate + 2-Hydroxyglutaryl-CoA (R04000, EC 2.8.3.12). Catalysed by glutaconate CoA-transferase, subunit A: FTV88_1499; glutaconate CoA-transferase, subunit B: FTV88_1498.
